Tryptophan metabolism - Methanothermobacter thermautotrophicus
KEGG pathway mth00380
Organism: Methanothermobacter thermautotrophicus (Prokaryotes > Archaea > Methanobacteriota > Methanothermobacter)
Derived from the reference map by orthology, which does not show that the pathway is active here.
Class: Metabolism > Amino acid metabolism

[Reactions]
- 2-Oxoadipate => Glutaryl-CoA. 2-Oxoadipate + CoA + NAD+ <=> Glutaryl-CoA + CO2 + NADH + H+ (R01933, EC 1.2.1.-). Catalysed by dihydrolipoyl dehydrogenase: MTH_1648.
- Acetoacetyl-CoA => Acetyl-CoA. 2 Acetyl-CoA <=> CoA + Acetoacetyl-CoA (R00238, EC 2.3.1.9). Catalysed by acetyl-CoA C-acetyltransferase: MTH_793.
